alpha-Linolenic acid metabolism - Legionella adelaidensis
KEGG pathway ladl00592
Organism: Legionella adelaidensis (Prokaryotes > Bacteria > other Gammaproteobacteria > Legionella)
Derived from the reference map by orthology, which does not show that the pathway is active here.
Class: Metabolism > Lipid metabolism

[Reactions]
  3-Oxo-OPC8-CoA => OPC6-CoA. OPC6-CoA + Acetyl-CoA <=> CoA + 3-Oxo-OPC8-CoA (R07891, EC 2.3.1.16). Catalysed by acetyl-CoA acyltransferase: pcaF (NCTC12735_00912).
  3-Oxo-OPC6-CoA => OPC4-CoA. OPC4-CoA + Acetyl-CoA <=> CoA + 3-Oxo-OPC6-CoA (R07895, EC 2.3.1.16). Catalysed by acetyl-CoA acyltransferase: pcaF.
  3-Oxo-OPC4-CoA => (+)-7-Isojasmonic acid CoA. (+)-7-Isojasmonic acid CoA + Acetyl-CoA <=> CoA + 3-Oxo-OPC4-CoA (R07899, EC 2.3.1.16). Catalysed by acetyl-CoA acyltransferase: pcaF.
